EMBL GEMs Mycobacterium interjectum type strain ATCC 51457: PHAs Metabolism
Organism: Mycobacterium interjectum type strain ATCC 51457
14 reactions and 2 genes.
The model file names no subsystems; reactions are grouped by the subsystem or pathway that their identifiers have in BiGG, VMH, KEGG or MetaCyc, so a group may be only a fragment of its pathway.

1. DPHAPC100
   CoA + C10:0-Medium-chain length Polyhydroxyalkanoate. -> (R)-Hydroxydecanoyl-CoA + Medium-chain length Polyhydroxyalkanoate growing.  (cytosol)
   Genes: WP_096866087.1

2. PHAPC100
   (R)-Hydroxydecanoyl-CoA + Medium-chain length Polyhydroxyalkanoate growing. -> CoA + C10:0-Medium-chain length Polyhydroxyalkanoate.  (cytosol)
   Genes: WP_066908312.1

3. PHAPC120
   (R)-3-Hydroxydodecanoyl-CoA + Medium-chain length Polyhydroxyalkanoate growing. -> CoA + C12:0-Medium-chain length Polyhydroxyalkanoate.  (cytosol)
   Genes: WP_066908312.1

4. DPHAPC120
   CoA + C12:0-Medium-chain length Polyhydroxyalkanoate. -> (R)-3-Hydroxydodecanoyl-CoA + Medium-chain length Polyhydroxyalkanoate growing.  (cytosol)
   Genes: WP_096866087.1

5. PHAPC121
   (R)-Hydroxydodecanoyl-5-en-CoA + Medium-chain length Polyhydroxyalkanoate growing. -> CoA + C12:1-Medium-chain length Polyhydroxyalkanoate.  (cytosol)
   Genes: WP_066908312.1

6. DPHAPC121
   CoA + C12:1-Medium-chain length Polyhydroxyalkanoate. -> (R)-Hydroxydodecanoyl-5-en-CoA + Medium-chain length Polyhydroxyalkanoate growing.  (cytosol)
   Genes: WP_096866087.1

7. PHAPC140
   (R)-3-hydroxytetradecanoyl-coa + Medium-chain length Polyhydroxyalkanoate growing. -> CoA + C14:0-Medium-chain length Polyhydroxyalkanoate.  (cytosol)
   Genes: WP_066908312.1

8. DPHAPC140
   CoA + C14:0-Medium-chain length Polyhydroxyalkanoate. -> (R)-3-hydroxytetradecanoyl-coa + Medium-chain length Polyhydroxyalkanoate growing.  (cytosol)
   Genes: WP_096866087.1

9. PHAPC141
   (R)-3-hydroxy-cis-myristol-7-eoyl-CoA + Medium-chain length Polyhydroxyalkanoate growing. -> CoA + C14:1-Medium-chain length Polyhydroxyalkanoate.  (cytosol)
   Genes: WP_066908312.1

10. DPHAPC141
   CoA + C14:1-Medium-chain length Polyhydroxyalkanoate. -> (R)-3-hydroxy-cis-myristol-7-eoyl-CoA + Medium-chain length Polyhydroxyalkanoate growing.  (cytosol)
   Genes: WP_096866087.1

11. PHAPC60
   (R)-Hydroxyhexanoyl-CoA + Medium-chain length Polyhydroxyalkanoate growing. -> CoA + C6:0-Medium-chain length Polyhydroxyalkanoate  (cytosol)
   Genes: WP_066908312.1

12. DPHAPC60
   CoA + C6:0-Medium-chain length Polyhydroxyalkanoate -> (R)-Hydroxyhexanoyl-CoA + Medium-chain length Polyhydroxyalkanoate growing.  (cytosol)
   Genes: WP_096866087.1

13. PHAPC80
   (R)-Hydroxyoctanoyl-CoA + Medium-chain length Polyhydroxyalkanoate growing. -> CoA + C8:0-Medium-chain length Polyhydroxyalkanoate.  (cytosol)
   Genes: WP_066908312.1

14. DPHAPC80
   CoA + C8:0-Medium-chain length Polyhydroxyalkanoate. -> (R)-Hydroxyoctanoyl-CoA + Medium-chain length Polyhydroxyalkanoate growing.  (cytosol)
   Genes: WP_096866087.1